Organism: Serinicoccus chungangensis. Proteins placed by automatic annotation (unreviewed entries).

Sub-pathway: glycine from L-serine
Step 1 of 1: glycine hydroxymethyltransferase (EC 2.1.2.1). Genes: glyA (AVL62_05245, A0A0W8I8X2)
  (6R)-5,10-methylene-5,6,7,8-tetrahydrofolate + glycine + H2O = (6S)-5,6,7,8-tetrahydrofolate + L-serine [RHEA:15481]

Pathway: glycine biosynthesis (amino-acid biosynthesis) in Serinicoccus chungangensis.
